One subsystem of EMBL GEMs Magnetospirillum caucaseum SO 1, a genome-scale metabolic model of Magnetospirillum caucaseum SO 1: 4 reactions and 3 genes.
The model file names no subsystems; reactions are grouped by the subsystem or pathway that their identifiers have in BiGG, VMH, KEGG or MetaCyc, so a group may be only a fragment of its pathway.

- DAMP + DATP ⇌ 2 DADP in the cytosol. Adenylate kinase (d form), encoded by WP_008615426.1.
- CMP + CTP ⇌ 2 CDP in the cytosol. Adenylate kinase, encoded by WP_008615426.1.
- CTP + DCMP ⇌ CDP + DCDP in the cytosol. Adenylate kinase, encoded by WP_008615426.1.
- ATP + H+ + Sulfate → Adenosine 5'-phosphosulfate + Diphosphate in the cytosol. Sulfate adenylyltransferase (EC 2.7.7.4), encoded by WP_008616132.1 and WP_008616134.1.

Genes: WP_008615426.1, WP_008616132.1, WP_008616134.1

Subsystem: Nucleotides